N(7)-methylguanine-tRNA biosynthesis in Photorhabdus khanii NC19

Class: tRNA modification. Proteins placed by automatic annotation (unreviewed entries).

Member: tRNA (guanine(46)-N(7))-methyltransferase (EC 2.1.1.33). Genes: trmB (PTE_04261, W3V1Z2)
  guanosine(46) in tRNA + S-adenosyl-L-methionine = N(7)-methylguanosine(46) in tRNA + S-adenosyl-L-homocysteine [RHEA:42708]
